DTTP biosynthesis in Astyanax mexicanus

Class: Pyrimidine metabolism. Proteins placed by automatic annotation (unreviewed entries).

Member: thymidylate synthase (EC 2.1.1.45). Genes: ENSAMXG00000007245.2 (W5KIM8)
  dUMP + (6R)-5,10-methylene-5,6,7,8-tetrahydrofolate = 7,8-dihydrofolate + dTMP [RHEA:12104]
